MapMan bin: Protein biosynthesis > translation initiation > Pre-Initiation Complex (PIC) module > eIF3 mRNA-to-PIC binding complex > component eIF3f
Species: Brassica napus
Database: MapMan bin assignment (PLAZA 5.0)
Identifier: 17.4.1.3.6
Parent bin: Protein biosynthesis > translation initiation > Pre-Initiation Complex (PIC) module > eIF3 mRNA-to-PIC binding complex

Genes assigned to this bin (4):
- A03p22410
- A05p06430
- C03p26570
- C04p07500
